Organism: Actinacidiphila guanduensis. Proteins placed by automatic annotation (unreviewed entries).

Member: molybdopterin molybdotransferase (EC 2.10.1.1). Genes: SAMN05216259_10298 (A0A1G9XF12), SAMN05216259_106137 (A0A1H0F3B3), SAMN05216259_1306 (A0A1H0SN42)
  adenylyl-molybdopterin + molybdate = Mo-molybdopterin + AMP + H(+) [RHEA:35047]
Member: GTP 3',8-cyclase (EC 4.1.99.22). Genes: moaA (SAMN05216259_105492, A0A1H0E6U6)
  GTP + AH2 + S-adenosyl-L-methionine = (8S)-3',8-cyclo-7,8-dihydroguanosine 5'-triphosphate + 5'-deoxyadenosine + L-methionine + A + H(+) [RHEA:49576]
Member: cyclic pyranopterin monophosphate synthase (EC 4.6.1.17). Genes: moaC (SAMN05216259_106136, A0A1H0F3G2)
  (8S)-3',8-cyclo-7,8-dihydroguanosine 5'-triphosphate = cyclic pyranopterin phosphate + diphosphate [RHEA:49580]
Other members. Genes: SAMN05216259_106135 (A0A1H0F310)

Pathway: molybdopterin biosynthesis (cofactor biosynthesis) in Actinacidiphila guanduensis.
